AMP biosynthesis via de novo pathway in Methanoculleus marisnigri JR1

Class: Purine metabolism. Proteins placed by automatic annotation (unreviewed entries).

Sub-pathway: AMP from IMP
Step 1 of 2: adenylosuccinate synthase (EC 6.3.4.4). Genes: purA (Memar_0005, A3CRE0)
  IMP + L-aspartate + GTP = N(6)-(1,2-dicarboxyethyl)-AMP + GDP + phosphate + 2 H(+) [RHEA:15753]
Step 2 of 2: adenylosuccinate lyase (EC 4.3.2.2). Genes: Memar_0781 (A3CTL4)
  (2S)-2-[5-amino-1-(5-phospho-beta-D-ribosyl)imidazole-4-carboxamido]succinate = 5-amino-1-(5-phospho-beta-D-ribosyl)imidazole-4-carboxamide + fumarate [RHEA:23920]
  N(6)-(1,2-dicarboxyethyl)-AMP = fumarate + AMP [RHEA:16853]
